Escherichia coli 148

Carbohydrate-active enzymes of this genome, by CAZy family (locus or protein name [GenBank protein]).
Taxonomy ID: 562
Lineage: cellular organisms; Bacteria; Pseudomonadati; Pseudomonadota; Gammaproteobacteria; Enterobacterales; Enterobacteriaceae; Escherichia
Glycoside Hydrolases (GH) in 53 proteins; GlycosylTransferases (GT) in 47 proteins; Carbohydrate Esterases (CE) in 6 proteins; Carbohydrate-Binding Modules (CBM) in 8 proteins

GH1
  C9E70_04995 [QCL30084.1]
  C9E70_06050 [QCL34315.1]
GH2
  C9E70_22965 (LacZ) [QCL33246.1]
  C9E70_03970 [QCL29908.1]
GH3
  C9E70_09595 [QCL30924.1]
  C9E70_17540 [QCL32298.1]
GH4
  C9E70_26555 [QCL33885.1]
  C9E70_00320 [QCL29242.1]
  C9E70_12890 [QCL31494.1]
GH8
  C9E70_01470 [QCL29453.1]
GH13
  C9E70_15460 (fragment) [QCL31936.1]
  C9E70_15455 (fragment) [QCL31935.1]
  C9E70_01210 [QCL29407.1]
  C9E70_11680 [QCL31279.1]
  C9E70_25885 (TreC) [QCL33766.1]
GH23
  C9E70_16510 [QCL32112.1]
  C9E70_06895 [QCL30423.1]
  C9E70_25165 [QCL34490.1]
  C9E70_04625 [QCL30015.1]
GH23+CBM50+CBM50
  C9E70_23980 [QCL33422.1]
GH24
  C9E70_20590 [QCL32828.1]
  C9E70_13925 [QCL31676.1]
  C9E70_06480 (fragment) [QCL30352.1]
  C9E70_17305 [QCL32255.1]
  C9E70_08270 [QCL30673.1]
  C9E70_11285 [QCL31209.1]
  C9E70_19130 [QCL32566.1]
  C9E70_09865 [QCL30970.1]
  C9E70_16025 [QCL32035.1]
GH25
  C9E70_10155 [QCL31022.1]
GH31
  C9E70_00780 [QCL29325.1]
  C9E70_28070 [QCL34154.1]
GH32
  C9E70_07885 [QCL30605.1]
GH37
  C9E70_01540 (TreF) [QCL29465.1]
GH63
  C9E70_03950 [QCL29904.1]
GH65
  C9E70_15420 [QCL31929.1]
GH73
  C9E70_17675 (FlgJ) [QCL32325.1]
GH77
  C9E70_02295 [QCL29607.1]
GH102
  C9E70_05550 [QCL30182.1]
GH103
  C9E70_06125 [QCL30289.1]
GH104
  C9E70_16860 [QCL32174.1]
  C9E70_10335 [QCL31056.1]
GH127
  C9E70_01180 [QCL29401.1]
GH186
  C9E70_17840 (MdoG) [QCL34422.1]
  C9E70_15085 (MdoD) [QCL31869.1]
GHnc
  C9E70_05325 [QCL30143.1]
  C9E70_01215 [QCL29408.1]
  C9E70_00560 (EtgA) [QCL29286.1]
  C9E70_17595 [QCL32309.1]
GT1
  C9E70_18130 [QCL32399.1]
GT2
  C9E70_17835 [QCL32355.1]
  C9E70_18685 (PgaC) [QCL32485.1]
  C9E70_00980 [QCL29363.1]
  C9E70_10605 [QCL31105.1]
  C9E70_01920 [QCL29536.1]
  C9E70_08910 [QCL30795.1]
  C9E70_10585 [QCL31101.1]
  C9E70_10680 [QCL31120.1]
  C9E70_10690 [QCL31122.1]
  C9E70_01460 (BcsA) [QCL29451.1]
GT4
  C9E70_28890 [QCL34533.1]
  C9E70_00915 [QCL29350.1]
  C9E70_10705 [QCL31124.1]
  C9E70_00940 [QCL29355.1]
  C9E70_10660 (WcaL) [QCL31116.1]
  C9E70_10630 (WcaI) [QCL31110.1]
GT5
  C9E70_02215 [QCL29592.1]
GT8
  C9E70_00935 [QCL29354.1]
  C9E70_00925 [QCL29352.1]
GT9
  C9E70_00950 [QCL29357.1]
  C9E70_00910 [QCL29349.1]
  C9E70_00955 [QCL29358.1]
GT19
  C9E70_24130 [QCL33445.1]
GT20
  C9E70_12000 [QCL31331.1]
GT26
  C9E70_28520 [QCL34227.1]
GT28
  C9E70_24620 (MurG) [QCL33540.1]
GT30
  C9E70_00905 [QCL29348.1]
GT35
  C9E70_02220 [QCL29593.1]
  C9E70_02290 [QCL29606.1]
GT44
  C9E70_29310 (ToxB) [QCL34597.1]
  C9E70_04510 [QCL30001.1]
  C9E70_04505 (fragment) [QCL30000.1]
GT51
  C9E70_03285 [QCL29787.1]
  C9E70_24300 (MrcB) [QCL33477.1]
  C9E70_02415 [QCL29630.1]
  C9E70_07095 [QCL30463.1]
GT56
  C9E70_28530 [QCL34229.1]
GT83
  C9E70_08895 [QCL30792.1]
GT119
  C9E70_21455 [QCL32970.1]
  C9E70_24625 [QCL33541.1]
GT120
  C9E70_28525 [QCL34228.1]
GT121
  C9E70_00945 [QCL29356.1]
GTnc
  C9E70_10595 (WcaC) [QCL31103.1]
  C9E70_21870 (NfrB) [QCL33047.1]
  C9E70_20460 (NleB) [QCL32805.1]
  C9E70_04525 [QCL30003.1]
CE4+GH153
  C9E70_18680 [QCL32484.1]
CE8
  C9E70_20710 [QCL32846.1]
CE9
  C9E70_03655 (NagA) [QCL29853.1]
  C9E70_21255 [QCL32942.1]
CE11
  C9E70_24590 (LpxC) [QCL33534.1]
CEnc
  C9E70_25635 [QCL33723.1]
CBM34+GH13
  C9E70_22655 [QCL33191.1]
CBM48+GH13
  C9E70_02200 [QCL29589.1]
  C9E70_02205 [QCL29590.1]
CBM50
  C9E70_05185 [QCL30119.1]
  C9E70_12200 [QCL31368.1]
  C9E70_05930 [QCL30255.1]
  C9E70_06320 [QCL30323.1]